Phenylalanine, tyrosine and tryptophan biosynthesis - Streptococcus infantarius subsp. infantarius
KEGG pathway sif00400
Organism: Streptococcus infantarius subsp. infantarius (Prokaryotes > Bacteria > Bacilli > Streptococcus)
Projected from a reference pathway through KEGG orthologs, so not all of it need apply to this organism.
Class: Metabolism > Amino acid metabolism

[Tryptophan biosynthesis, chorismate => tryptophan (module M00023, complete in this genome)]
1. Chorismate => Anthranilate. Chorismate + Ammonia <=> Anthranilate + Pyruvate + H2O (R00985, EC 4.1.3.27). Catalysed by anthranilate synthase component I: trpE (Sinf_0459); anthranilate synthase component II: trpG (Sinf_0460). Alternatively: Chorismate + L-Glutamine <=> Anthranilate + Pyruvate + L-Glutamate (R00986, EC 4.1.3.27). Catalysed by anthranilate synthase component I: trpE; anthranilate synthase component II: trpG.
2. Anthranilate <=> N-(5-Phospho-D-ribosyl)anthranilate. N-(5-Phospho-D-ribosyl)anthranilate + Diphosphate <=> Anthranilate + 5-Phospho-alpha-D-ribose 1-diphosphate (R01073, EC 2.4.2.18). Catalysed by anthranilate phosphoribosyltransferase: trpD (Sinf_0461).
3. N-(5-Phospho-D-ribosyl)anthranilate <=> 1-(2-Carboxyphenylamino)-1-deoxy-D-ribulose 5-phosphate (R03509, EC 5.3.1.24). Catalysed by phosphoribosylanthranilate isomerase: trpF (Sinf_0463).
4. 1-(2-Carboxyphenylamino)-1-deoxy-D-ribulose 5-phosphate <=> Indoleglycerol phosphate. 1-(2-Carboxyphenylamino)-1-deoxy-D-ribulose 5-phosphate <=> Indoleglycerol phosphate + CO2 + H2O (R03508, EC 4.1.1.48). Catalysed by indole-3-glycerol phosphate synthase: trpC (Sinf_0462).
5. Indoleglycerol phosphate <=> L-Tryptophan. L-Serine + Indoleglycerol phosphate <=> L-Tryptophan + D-Glyceraldehyde 3-phosphate + H2O (R02722, EC 4.2.1.20). Catalysed by tryptophan synthase alpha chain: trpA (Sinf_0465); tryptophan synthase beta chain: trpB (Sinf_0464).

[Shikimate pathway, phosphoenolpyruvate + erythrose-4P => chorismate (module M00022, partly present)]
1. Phosphoenolpyruvate + D-Erythrose 4-phosphate => 2-Dehydro-3-deoxy-D-arabino-heptonate 7-phosphate. Phosphoenolpyruvate + D-Erythrose 4-phosphate + H2O <=> 2-Dehydro-3-deoxy-D-arabino-heptonate 7-phosphate + Orthophosphate (R01826, EC 2.5.1.54). Catalysed by 3-deoxy-7-phosphoheptulonate synthase: Sinf_1614, Sinf_1615.
2. 2-Dehydro-3-deoxy-D-arabino-heptonate 7-phosphate => 3-Dehydroquinate. 2-Dehydro-3-deoxy-D-arabino-heptonate 7-phosphate <=> 3-Dehydroquinate + Orthophosphate (R03083, EC 4.2.3.4). Catalysed by 3-dehydroquinate synthase: aroB (Sinf_1171).
3. 3-Dehydroquinate <=> 3-Dehydroshikimate. 3-Dehydroquinate <=> 3-Dehydroshikimate + H2O (R03084, EC 4.2.1.10). Catalysed by 3-dehydroquinate dehydratase I: aroC (Sinf_1173).
4. 3-Dehydroshikimate <=> Shikimate. Reaction R02413. No gene is listed for this step.
5. Shikimate => Shikimate 3-phosphate. ATP + Shikimate <=> ADP + Shikimate 3-phosphate (R02412, EC 2.7.1.71). Catalysed by shikimate kinase: aroK (Sinf_1244).
6. Shikimate 3-phosphate <=> 5-O-(1-Carboxyvinyl)-3-phosphoshikimate. Phosphoenolpyruvate + Shikimate 3-phosphate <=> Orthophosphate + 5-O-(1-Carboxyvinyl)-3-phosphoshikimate (R03460, EC 2.5.1.19). Catalysed by 3-phosphoshikimate 1-carboxyvinyltransferase: aroE (Sinf_1245).
7. 5-O-(1-Carboxyvinyl)-3-phosphoshikimate => Chorismate. 5-O-(1-Carboxyvinyl)-3-phosphoshikimate <=> Chorismate + Orthophosphate (R01714, EC 4.2.3.5). Catalysed by chorismate synthase: aroF (Sinf_1170).

[Phenylalanine biosynthesis, chorismate => phenylpyruvate => phenylalanine (module M00024, partly present)]
1. Chorismate <=> Prephenate (R01715, EC 5.4.99.5). Catalysed by chorismate mutase: Sinf_1289.
2. Prephenate => Phenylpyruvate. Prephenate <=> Phenylpyruvate + H2O + CO2 (R01373, EC 4.2.1.51). Catalysed by prephenate dehydratase: pheA (Sinf_1243).
3. Phenylpyruvate <=> L-Phenylalanine. L-Phenylalanine + 2-Oxoglutarate <=> Phenylpyruvate + L-Glutamate (R00694, EC 2.6.1.9). Catalysed by histidinol-phosphate aminotransferase: Sinf_0661, hisC (Sinf_1281).

[Tyrosine biosynthesis, chorismate => HPP => tyrosine (module M00025, partly present)]
1. Chorismate <=> Prephenate. Reaction R01715 (Sinf_1289), as in step 1 of module M00024.
2. Prephenate <=> 3-(4-Hydroxyphenyl)pyruvate. Prephenate + NAD+ <=> 3-(4-Hydroxyphenyl)pyruvate + CO2 + NADH + H+ (R01728, EC 1.3.1.12). Catalysed by prephenate dehydrogenase: tyrA (Sinf_1169).
3. 3-(4-Hydroxyphenyl)pyruvate <=> L-Tyrosine. L-Tyrosine + 2-Oxoglutarate <=> 3-(4-Hydroxyphenyl)pyruvate + L-Glutamate (R00734, EC 2.6.1.9). Catalysed by histidinol-phosphate aminotransferase: Sinf_0661, hisC.

[Further reactions]
- L-Arogenate => L-Phenylalanine. L-Arogenate <=> L-Phenylalanine + H2O + CO2 (R00691, EC 4.2.1.51). Catalysed by prephenate dehydratase: pheA.
- Indoleglycerol phosphate <=> Indole. Indoleglycerol phosphate <=> Indole + D-Glyceraldehyde 3-phosphate (R02340, EC 4.2.1.20). Catalysed by tryptophan synthase alpha chain: trpA; tryptophan synthase beta chain: trpB.
- Indole => L-Tryptophan. L-Serine + Indole <=> L-Tryptophan + H2O (R00674, EC 4.2.1.20). Catalysed by tryptophan synthase alpha chain: trpA; tryptophan synthase beta chain: trpB.

[Modules complete in this genome]
- Tryptophan biosynthesis, chorismate => tryptophan (M00023)
